Metabolic network seed_Seed206672_1 of Bifidobacterium longum (strain NCC 2705): one group of reactions.

- S-Adenosyl-L-homocysteine hydrolase (rxn00141): S-adenosyl-L-homocysteine + H2O <=> adenosine + L-homocysteine [cytoplasm]. Genes: peg.1053

Group: Hydrolases: acting on carbon-sulfur bonds (EC 3.13)
